# Histidine metabolism - Candidatus Kaiserbacteria bacterium NC_groundwater_79_Ag_B-0.1um_58_26
KEGG pathway kbn00340
Organism: Candidatus Kaiserbacteria bacterium NC_groundwater_79_Ag_B-0.1um_58_26 (Prokaryotes > Bacteria > Bacteria incertae sedis > Bacteria candidate phyla)
Projected from a reference pathway through KEGG orthologs, so not all of it need apply to this organism.
Class: Metabolism > Amino acid metabolism

Reactions:
5-Phospho-alpha-D-ribose 1-diphosphate <=> 1-(5-Phospho-D-ribosyl)-ATP. 1-(5-Phospho-D-ribosyl)-ATP + Diphosphate <=> ATP + 5-Phospho-alpha-D-ribose 1-diphosphate (R01071, EC 2.4.2.17). Catalysed by ATP phosphoribosyltransferase: hisG (HYS26_03605).
1-(5-Phospho-D-ribosyl)-ATP => Phosphoribosyl-AMP. 1-(5-Phospho-D-ribosyl)-ATP + H2O <=> Phosphoribosyl-AMP + Diphosphate (R04035, EC 3.6.1.31). Catalysed by phosphoribosyl-AMP cyclohydrolase / phosphoribosyl-ATP pyrophosphohydrolase: HYS26_03600.
Phosphoribosyl-AMP => 5-(5-Phospho-D-ribosylaminoformimino)-1-(5-phosphoribosyl)-imidazole-4-carboxamide. Phosphoribosyl-AMP + H2O <=> 5-(5-Phospho-D-ribosylaminoformimino)-1-(5-phosphoribosyl)-imidazole-4-carboxamide (R04037, EC 3.5.4.19). Catalysed by phosphoribosyl-AMP cyclohydrolase / phosphoribosyl-ATP pyrophosphohydrolase: HYS26_03600.
